Peptidoglycan biosynthesis in Treponema saccharophilum DSM 2985

Class: Cell wall biogenesis. Proteins placed by automatic annotation (unreviewed entries).

Member: D-alanine--D-alanine ligase (EC 6.3.2.4). Genes: ddl (TresaDRAFT_2803, H7EH04)
  2 D-alanine + ATP = D-alanyl-D-alanine + ADP + phosphate + H(+) [RHEA:11224]
Member: UDP-N-acetylmuramate dehydrogenase (EC 1.3.1.98). Genes: murB (TresaDRAFT_2171, H7EJS1)
  UDP-N-acetyl-alpha-D-muramate + NADP(+) = UDP-N-acetyl-3-O-(1-carboxyvinyl)-alpha-D-glucosamine + NADPH + H(+) [RHEA:12248]
Member: glutamate racemase (EC 5.1.1.3). Genes: murI (TresaDRAFT_2102, H7EJ03)
  L-glutamate = D-glutamate [RHEA:12813]
Member: UDP-N-acetylmuramoyl-L-alanine--D-glutamate ligase (EC 6.3.2.9). Genes: murD (TresaDRAFT_2570, H7EI14)
  UDP-N-acetyl-alpha-D-muramoyl-L-alanine + D-glutamate + ATP = UDP-N-acetyl-alpha-D-muramoyl-L-alanyl-D-glutamate + ADP + phosphate + H(+) [RHEA:16429]
Member: UDP-N-acetylglucosamine 1-carboxyvinyltransferase (EC 2.5.1.7). Genes: murA (TresaDRAFT_0666, H7ENB3)
  phosphoenolpyruvate + UDP-N-acetyl-alpha-D-glucosamine = UDP-N-acetyl-3-O-(1-carboxyvinyl)-alpha-D-glucosamine + phosphate [RHEA:18681]
Member: UDP-N-acetylmuramate--L-alanine ligase (EC 6.3.2.8). Genes: murC (TresaDRAFT_0224, H7EPB8)
  UDP-N-acetyl-alpha-D-muramate + L-alanine + ATP = UDP-N-acetyl-alpha-D-muramoyl-L-alanine + ADP + phosphate + H(+) [RHEA:23372]
Member: peptidoglycan glycosyltransferase (EC 2.4.99.28). Genes: rodA (TresaDRAFT_0309, H7EM87)
  [GlcNAc-(1->4)-Mur2Ac(oyl-L-Ala-gamma-D-Glu-L-Lys-D-Ala-D-Ala)](n)-di-trans,octa-cis-undecaprenyl diphosphate + beta-D-GlcNAc-(1->4)-Mur2Ac(oyl-L-Ala-gamma-D-Glu-L-Lys-D-Ala-D-Ala)-di-trans,octa-cis-undecaprenyl diphosphate = [GlcNAc-(1->4)-Mur2Ac(oyl-L-Ala-gamma-D-Glu-L-Lys-D-Ala-D-Ala)](n+1)-di-trans,octa-cis-undecaprenyl diphosphate + di-trans,octa-cis-undecaprenyl diphosphate + H(+) [RHEA:23708]
Member: UDP-N-acetylmuramoyl-tripeptide--D-alanyl-D-alanine ligase (EC 6.3.2.10). Genes: murF (TresaDRAFT_0009, H7ENQ3)
  D-alanyl-D-alanine + UDP-N-acetyl-alpha-D-muramoyl-L-alanyl-gamma-D-glutamyl-meso-2,6-diaminopimelate + ATP = UDP-N-acetyl-alpha-D-muramoyl-L-alanyl-gamma-D-glutamyl-meso-2,6-diaminopimeloyl-D-alanyl-D-alanine + ADP + phosphate + H(+) [RHEA:28374]
Member: undecaprenyldiphospho-muramoylpentapeptide beta-N-acetylglucosaminyltransferase (EC 2.4.1.227). Genes: murG (TresaDRAFT_0212, H7EPA6)
  di-trans,octa-cis-undecaprenyl diphospho-N-acetyl-alpha-D-muramoyl-L-alanyl-D-glutamyl-meso-2,6-diaminopimeloyl-D-alanyl-D-alanine + UDP-N-acetyl-alpha-D-glucosamine = di-trans,octa-cis-undecaprenyl diphospho-[N-acetyl-alpha-D-glucosaminyl-(1->4)]-N-acetyl-alpha-D-muramoyl-L-alanyl-D-glutamyl-meso-2,6-diaminopimeloyl-D-alanyl-D-alanine + UDP + H(+) [RHEA:31227]
Other members. Genes: murE (TresaDRAFT_2564, H7EI08), murJ (TresaDRAFT_1975, H7EKS5)
